Purine salvage in Flavobacterium johnsoniae UW101 ATCC 17061

Genome GCF_000016645.1 (Bacteroidota); 2 of 5 orthologous groups present.

- Apt, Adenine/guanine phosphoribosyltransferases (COG0503; EC 2.4.2.7): FJOH_RS15415 (WP_012025033.1, 170 aa)
  AMP + diphosphate = 5-phospho-alpha-D-ribose 1-diphosphate + adenine
- HptA, Hypoxanthine-guanine phosphoribosyltransferase (COG0634; EC 2.4.2.8): FJOH_RS02200 (WP_012022513.1, 176 aa)
  IMP + diphosphate = hypoxanthine + 5-phospho-alpha-D-ribose 1-diphosphate
Not found in this genome: DeoD (COG0813), XapA (COG0005), Hpt1 (COG2236)
